# Cellular respiration > tricarboxylic acid cycle > succinyl-CoA ligase heterodimer > subunit alpha

Organism: Tarenaya hassleriana
Source: MapMan bin assignment (PLAZA 5.0)

Genes assigned to this bin (2):
- THA.LOC104819374
- THA.LOC104818374

Identifier: 2.3.5.1
Parent bin: Cellular respiration > tricarboxylic acid cycle > succinyl-CoA ligase heterodimer
